Organism: Brassica napus
Source: MapMan bin assignment (PLAZA 5.0)

Subunit alpha (4):
C05p00840 A10p00800 A09p68890 C08p53460

Subunit beta (4):
A08p24700, C03p76400, C05p28950, A09p36380

MapMan bin: Lipid metabolism > fatty acid biosynthesis > acetyl-CoA generation > plastidial pyruvate dehydrogenase complex > E1 pyruvate dehydrogenase subcomplex
Identifier: 5.1.2.2.1
Parent bin: Lipid metabolism > fatty acid biosynthesis > acetyl-CoA generation > plastidial pyruvate dehydrogenase complex
Child terms with annotated genes: Lipid metabolism > fatty acid biosynthesis > acetyl-CoA generation > plastidial pyruvate dehydrogenase complex > E1 pyruvate dehydrogenase subcomplex > subunit alpha (4); Lipid metabolism > fatty acid biosynthesis > acetyl-CoA generation > plastidial pyruvate dehydrogenase complex > E1 pyruvate dehydrogenase subcomplex > subunit beta (4)
